CTP biosynthesis via salvage pathway in Paenibacillus paeoniae

Class: Pyrimidine metabolism. Proteins placed by automatic annotation (unreviewed entries).

Sub-pathway: CTP from cytidine
Step 1 of 3: uridine/cytidine kinase (EC 2.7.1.48). Genes: udk (DX130_17380, A0A371PEG0)
  uridine + ATP = UMP + ADP + H(+) [RHEA:16825]
  cytidine + ATP = CMP + ADP + H(+) [RHEA:24674]
